5-phospho-alpha-D-ribose 1-diphosphate biosynthesis in Paragemmobacter aquarius

Class: Metabolic intermediate biosynthesis. Proteins placed by automatic annotation (unreviewed entries).

Sub-pathway: 5-phospho-alpha-D-ribose 1-diphosphate from D-ribose 5-phosphate (route I)
Step 1 of 1: ribose-phosphate diphosphokinase (EC 2.7.6.1). Genes: prs (HYN69_15960, A0A2S0UPQ5)
  D-ribose 5-phosphate + ATP = 5-phospho-alpha-D-ribose 1-diphosphate + AMP + H(+) [RHEA:15609]

Sub-pathway: 5-phospho-alpha-D-ribose 1-diphosphate from D-ribose 5-phosphate (route II)
Step 3 of 3: ribose 1,5-bisphosphate phosphokinase (EC 2.7.4.23). Genes: phnN (HYN69_14495, A0A2S0UP07)
  alpha-D-ribose 1,5-bisphosphate + ATP = 5-phospho-alpha-D-ribose 1-diphosphate + ADP [RHEA:20109]

Not placed at a step:
Member: phosphopentomutase (EC 5.4.2.7). Genes: deoB (HYN69_13345, A0A2S0UNG9)
  2-deoxy-alpha-D-ribose 1-phosphate = 2-deoxy-D-ribose 5-phosphate [RHEA:27658]
  alpha-D-ribose 1-phosphate = D-ribose 5-phosphate [RHEA:18793]
